Glycine, serine, alanine, and threonine metabolism in Clostridium polysaccharolyticum DSM 1801
Subsystem of AGORA2 Clostridium polysaccharolyticum DSM 1801, a genome-scale metabolic model of Clostridium polysaccharolyticum DSM 1801, version 2.01. It holds 9 reactions and 10 genes.

1. aspartate kinase, irreversible (ASPKi)
   L-aspartate + ATP → 4-Phospho-L-aspartate + ADP  (cytosol)
   Genes: BMY85_RS13475

2. aspartate-semialdehyde dehydrogenase (ASAD), EC 1.2.1.11
   L-Aspartate 4-semialdehyde + NADP+ + phosphate ⇌ 4-Phospho-L-aspartate + H+ + NADPH  (cytosol)
   Genes: BMY85_RS02485

3. Glycine Hydroxymethyltransferase, Reversible (GHMT2r), EC 2.1.2.1
   L-serine + 5,6,7,8-Tetrahydrofolate ⇌ Glycine + H2O + 5,10-Methylenetetrahydrofolate  (cytosol)
   Genes: BMY85_RS08415

4. homoserine dehydrogenase (NADH) (HSDx), EC 1.1.1.3
   L-homoserine + NAD+ ⇌ L-Aspartate 4-semialdehyde + H+ + NADH  (cytosol)
   Genes: BMY85_RS13485

5. homoserine dehydrogenase (NADPH) (HSDy), EC 1.1.1.3
   L-homoserine + NADP+ ⇌ L-Aspartate 4-semialdehyde + H+ + NADPH  (cytosol)
   Genes: BMY85_RS13485

6. 3-Phospho-D-glycerateNAD+ 2-oxidoreductase (PGCDr), EC 1.1.1.95
   3-Phospho-D-glycerate + NAD+ ⇌ 3-phosphonatooxypyruvate(3-) + H+ + NADH  (cytosol)
   Genes: BMY85_RS07225 or BMY85_RS02920 or BMY85_RS08945

7. Phosphoserine Transaminase (PSERT), EC 2.6.1.52
   3-phosphonatooxypyruvate(3-) + L-glutamate → 2-Oxoglutarate + O-Phospho-L-serine  (cytosol)
   Genes: BMY85_RS08950

8. Threonine Synthase (THRS), EC 4.2.3.1
   H2O + O-phosphonato-L-homoserine(2-) → phosphate + L-threonine  (cytosol)
   Genes: BMY85_RS03180

9. L-Threonine Deaminase (THRD_L), EC 4.3.1.19
   L-threonine → 2-Oxobutanoate + Ammonium  (cytosol)
   Genes: BMY85_RS04675